A KEGG organism pathway
Organism: Shigella sonnei Ss046 (Prokaryotes > Bacteria > Enterobacteria > Shigella)
The steps and any description are KEGG's general ones. This genome's genes are matched to them by orthology.

Reaction sequence 1:
1) L-Glutamine => Carbamoyl phosphate. 2 ATP + L-Glutamine + HCO3- + H2O <=> 2 ADP + Orthophosphate + L-Glutamate + Carbamoyl phosphate (R00575, EC 6.3.5.5). Catalysed by carbamoyl-phosphate synthase large subunit: carB (SSON_0038); carbamoyl-phosphate synthase small subunit: carA (SSON_0037).
2) Carbamoyl phosphate => N-Carbamoyl-L-aspartate. Carbamoyl phosphate + L-Aspartate <=> Orthophosphate + N-Carbamoyl-L-aspartate (R01397, EC 2.1.3.2). Catalysed by aspartate carbamoyltransferase catalytic subunit: pyrB (SSON_4426); aspartate carbamoyltransferase regulatory subunit: pyrI (SSON_4425).
3) N-Carbamoyl-L-aspartate <=> (S)-Dihydroorotate. (S)-Dihydroorotate + H2O <=> N-Carbamoyl-L-aspartate (R01993, EC 3.5.2.3). Catalysed by dihydroorotase: pyrC (SSON_1082).
4) (S)-Dihydroorotate <=> Orotate. (S)-Dihydroorotate + Quinone <=> Orotate + Hydroquinone (R01868, EC 1.3.5.2). Catalysed by dihydroorotate dehydrogenase: pyrD (SSON_0949).
5) Orotate + 5-Phospho-alpha-D-ribose 1-diphosphate <=> Orotidine 5'-phosphate. Orotidine 5'-phosphate + Diphosphate <=> Orotate + 5-Phospho-alpha-D-ribose 1-diphosphate (R01870, EC 2.4.2.10). Catalysed by orotate phosphoribosyltransferase: pyrE (SSON_3764).
6) Orotidine 5'-phosphate => UMP. Orotidine 5'-phosphate <=> UMP + CO2 (R00965, EC 4.1.1.23). Catalysed by orotidine-5'-phosphate decarboxylase: pyrF (SSON_1859).

Reaction sequence 2:
1) UDP => dUDP. dUDP + Thioredoxin disulfide + H2O <=> Thioredoxin + UDP (R02018, EC 1.17.4.1). Catalysed by ribonucleoside-diphosphate reductase alpha chain: nrdA (SSON_2293), nrdE (SSON_2820); ribonucleoside-diphosphate reductase beta chain: nrdB (SSON_2294), nrdF (SSON_2821).
2) dUDP <=> dUTP. ATP + dUDP <=> ADP + dUTP (R02331, EC 2.7.4.6). Catalysed by nucleoside-diphosphate kinase: ndk (SSON_2600).
3) dUTP => dUMP. dUTP + H2O <=> dUMP + Diphosphate (R02100, EC 3.6.1.23). Catalysed by dUTP diphosphatase: dut (SSON_3766).
4) dUMP => dTMP. dUMP + 5,10-Methylenetetrahydrofolate <=> Dihydrofolate + dTMP (R02101, EC 2.1.1.45). Catalysed by thymidylate synthase: thyA (SSON_2984).
5) dTMP => dTDP. ATP + dTMP <=> ADP + dTDP (R02094, EC 2.7.4.9). Catalysed by dTMP kinase: tmk (SSON_1118).
6) dTDP <=> dTTP. ATP + dTDP <=> ADP + dTTP (R02093, EC 2.7.4.6). Catalysed by nucleoside-diphosphate kinase: ndk.

Reaction sequence 3:
1) UMP <=> UDP. ATP + UMP <=> ADP + UDP (R00158, EC 2.7.4.22). Catalysed by uridylate kinase: pyrH (SSON_0183).
2) UDP <=> UTP. ATP + UDP <=> ADP + UTP (R00156, EC 2.7.4.6). Catalysed by nucleoside-diphosphate kinase: ndk.
3) UTP => CTP. ATP + UTP + Ammonia <=> ADP + Orthophosphate + CTP (R00571, EC 6.3.4.2). Catalysed by CTP synthase: pyrG (SSON_2937). Alternatively: ATP + UTP + L-Glutamine + H2O <=> ADP + Orthophosphate + CTP + L-Glutamate (R00573, EC 6.3.4.2). Catalysed by CTP synthase: pyrG.
4) CTP <=> CDP. ATP + CDP <=> ADP + CTP (R00570, EC 2.7.4.6). Catalysed by nucleoside-diphosphate kinase: ndk.

Reaction sequence 4:
1) ADP => dADP. dADP + Thioredoxin disulfide + H2O <=> Thioredoxin + ADP (R02017, EC 1.17.4.1). Catalysed by ribonucleoside-diphosphate reductase alpha chain: nrdA, nrdE; ribonucleoside-diphosphate reductase beta chain: nrdB, nrdF.
2) dADP => dATP. ATP + dADP <=> ADP + dATP (R01137, EC 2.7.4.6). Catalysed by nucleoside-diphosphate kinase: ndk.
3) New starting compound: GDP => dGDP. dGDP + Thioredoxin disulfide + H2O <=> GDP + Thioredoxin (R02019, EC 1.17.4.1). Catalysed by ribonucleoside-diphosphate reductase alpha chain: nrdA, nrdE; ribonucleoside-diphosphate reductase beta chain: nrdB, nrdF.
4) dGDP => dGTP. ATP + dGDP <=> ADP + dGTP (R01857, EC 2.7.4.6). Catalysed by nucleoside-diphosphate kinase: ndk.
5) New starting compound: CDP => dCDP. dCDP + Thioredoxin disulfide + H2O <=> Thioredoxin + CDP (R02024, EC 1.17.4.1). Catalysed by ribonucleoside-diphosphate reductase alpha chain: nrdA, nrdE; ribonucleoside-diphosphate reductase beta chain: nrdB, nrdF.
6) dCDP <=> dCTP. ATP + dCDP <=> ADP + dCTP (R02326, EC 2.7.4.6). Catalysed by nucleoside-diphosphate kinase: ndk.
7) New starting compound: UDP => dUDP. Reaction R02018 (nrdA, nrdE, nrdB, nrdF), as in step 1 of reaction sequence 2.
8) dUDP <=> dUTP. Reaction R02331 (ndk), as in step 2 of reaction sequence 2.

Reaction sequence 5 (genes listed for only part of it):
1) Uracil => (Z)-3-Ureidoacrylate peracid. Uracil + Reduced FMN + Oxygen <=> (Z)-3-Ureidoacrylate peracid + FMN (R09936, EC 1.14.99.46). Catalysed by flavin reductase: SSON_1025.
2) (Z)-3-Ureidoacrylate peracid => (Z)-3-Peroxyaminoacrylate. (Z)-3-Ureidoacrylate peracid + H2O <=> (Z)-3-Peroxyaminoacrylate + Carbamate (R09947, EC 3.5.1.110). Catalysed by ureidoacrylate peracid hydrolase: SSON_1030.
3) (Z)-3-Peroxyaminoacrylate => Aminoacrylate. Reaction R09982. No gene is listed for this step.
4) Aminoacrylate => 3-Oxopropanoate. Aminoacrylate + H2O <=> 3-Oxopropanoate + Ammonia (R09983, EC 3.5.1.-). Catalysed by aminoacrylate hydrolase: SSON_1027.
5) 3-Oxopropanoate => 3-Hydroxypropanoate. 3-Hydroxypropanoate + NADP+ <=> 3-Oxopropanoate + NADPH + H+ (R09289, EC 1.1.1.-). Catalysed by 3-hydroxypropanoate dehydrogenase: SSON_1026; 3-hydroxy acid dehydrogenase / malonic semialdehyde reductase: ydfG (SSON_1589).

Further reactions:
* Uracil <=> 5,6-Dihydrouracil. 5,6-Dihydrouracil + NAD+ <=> Uracil + NADH + H+ (R00977, EC 1.3.1.1). Catalysed by dihydropyrimidine dehydrogenase (NAD+) subunit PreA: yeiA (SSON_2203).
* Thymine <=> (R)-5,6-Dihydrothymine. (R)-5,6-Dihydrothymine + NAD+ <=> Thymine + NADH + H+ (R11026, EC 1.3.1.1). Catalysed by dihydropyrimidine dehydrogenase (NAD+) subunit PreA: yeiA.
* Uracil => UMP. UMP + Diphosphate <=> Uracil + 5-Phospho-alpha-D-ribose 1-diphosphate (R00966, EC 2.4.2.9). Catalysed by uracil phosphoribosyltransferase: upp (SSON_2580).
* UMP => Uridine. UMP + H2O <=> Uridine + Orthophosphate (R00963, EC 3.1.3.5, 3.1.3.-). Catalysed by 5'-nucleotidase: nagD (SSON_0629); 5'/3'-nucleotidase: surE (SSON_2892); pyrimidine 5'-nucleotidase: yjjG (SSON_4524); 5'-nucleotidase / UDP-sugar diphosphatase: ushA (SSON_0469), ushA (SSON_P147).
* Uridine => UMP. ATP + Uridine <=> ADP + UMP (R00964, EC 2.7.1.48). Catalysed by uridine kinase: udk (SSON_2119).
* Uracil <=> Pseudouridine 5'-phosphate. Uracil + D-Ribose 5-phosphate <=> Pseudouridine 5'-phosphate + H2O (R01055, EC 4.2.1.70). Catalysed by pseudouridylate synthase: yeiN (SSON_2221).
* UMP => Uracil. UMP + H2O <=> Uracil + D-Ribose 5-phosphate (R12955, EC 3.2.2.10). Catalysed by pyrimidine/purine-5'-nucleotide nucleosidase: ygdH (SSON_2952).
* Uridine => UMP. UTP + Uridine <=> UDP + UMP (R00967). Catalysed by uridine kinase: udk.
* Uridine => UMP. GTP + Uridine <=> GDP + UMP (R00968, EC 2.7.1.48). Catalysed by uridine kinase: udk.
* Uridine => UMP. ITP + Uridine <=> IDP + UMP (R00970). Catalysed by uridine kinase: udk.
* Uridine => Uracil. Uridine + H2O <=> Uracil + D-Ribose (R01080, EC 3.2.2.8). Catalysed by pyrimidine-specific ribonucleoside hydrolase: ybeK (SSON_0605); ribosylpyrimidine nucleosidase: yeiK (SSON_2218); non-specific riboncleoside hydrolase: yaaF (SSON_0035).
* Uridine <=> Uracil. Uridine + Orthophosphate <=> Uracil + alpha-D-Ribose 1-phosphate (R01876, EC 2.4.2.2, 2.4.2.3). Catalysed by uridine phosphorylase: udp (SSON_4006); purine/pyrimidine-nucleoside phosphorylase: yaiE (SSON_0367).
* Uridine => UMP. dGTP + Uridine <=> dGDP + UMP (R01880). Catalysed by uridine kinase: udk.
* Uridine => UMP. dTTP + Uridine <=> dTDP + UMP (R02097). Catalysed by uridine kinase: udk.
* Uridine => UMP. dCTP + Uridine <=> dCDP + UMP (R02327). Catalysed by uridine kinase: udk.
* Uridine => UMP. dUTP + Uridine <=> dUDP + UMP (R02332). Catalysed by uridine kinase: udk.
* dUMP => dUDP. ATP + dUMP <=> ADP + dUDP (R02098, EC 2.7.4.9). Catalysed by dTMP kinase: tmk.
* dUMP => Deoxyuridine. dUMP + H2O <=> Deoxyuridine + Orthophosphate (R02102, EC 3.1.3.5, 3.1.3.89, 3.1.3.-). Catalysed by 5'-nucleotidase: nagD; 5'/3'-nucleotidase: surE; 5'-deoxynucleotidase: SSON_2348; pyrimidine 5'-nucleotidase: yjjG; 5'-nucleotidase / UDP-sugar diphosphatase: ushA.
* Deoxyuridine => dUMP. ATP + Deoxyuridine <=> ADP + dUMP (R02099, EC 2.7.1.21). Catalysed by thymidine kinase: tdk (SSON_1941).
* Deoxyuridine <=> Uracil. Deoxyuridine + Orthophosphate <=> Uracil + 2-Deoxy-D-ribose 1-phosphate (R02484, EC 2.4.2.3, 2.4.2.4). Catalysed by uridine phosphorylase: udp; thymidine phosphorylase: deoA (SSON_4533).
* dTMP => Thymidine. dTMP + H2O <=> Thymidine + Orthophosphate (R01569, EC 3.1.3.5, 3.1.3.89, 3.1.3.-). Catalysed by 5'-nucleotidase: nagD; 5'/3'-nucleotidase: surE; 5'-deoxynucleotidase: SSON_2348; pyrimidine 5'-nucleotidase: yjjG; 5'-nucleotidase / UDP-sugar diphosphatase: ushA.
* Thymidine => dTMP. ATP + Thymidine <=> ADP + dTMP (R01567, EC 2.7.1.21). Catalysed by thymidine kinase: tdk.
* dTMP => Thymine. dTMP + H2O <=> Thymine + 2-Deoxy-D-ribose 1-phosphate (R12956, EC 3.2.2.10). Catalysed by pyrimidine/purine-5'-nucleotide nucleosidase: ygdH.
* Thymidine <=> Thymine + 2-Deoxy-D-ribose 1-phosphate. Thymidine + Orthophosphate <=> Thymine + 2-Deoxy-D-ribose 1-phosphate (R01570, EC 2.4.2.2, 2.4.2.4). Catalysed by thymidine phosphorylase: deoA; purine/pyrimidine-nucleoside phosphorylase: yaiE.
* dTTP => dTMP. dTTP + H2O <=> dTMP + Diphosphate (R11323, EC 3.6.1.9, 3.6.1.-). Catalysed by nucleoside triphosphate diphosphatase: mazG (SSON_2938); nucleoside triphosphate pyrophosphatase: yhdE (SSON_3389).
* Ureidoacrylate => Aminoacrylate + Carbamate. Ureidoacrylate + H2O <=> Aminoacrylate + Carbamate (R09980, EC 3.5.1.110). Catalysed by ureidoacrylate peracid hydrolase: SSON_1030.
* UTP => UMP. UTP + H2O <=> UMP + Diphosphate (R00662, EC 3.6.1.9, 3.6.1.-). Catalysed by nucleoside triphosphate diphosphatase: mazG; nucleoside triphosphate pyrophosphatase: yhdE; UTP pyrophosphatase: ygjP (SSON_3120).
* UTP => dUTP. UTP + Formate <=> dUTP + CO2 + H2O (R11635, EC 1.1.98.6). Catalysed by ribonucleoside-triphosphate reductase (formate): nrdD (SSON_4419).
* CTP => CMP. CTP + H2O <=> CMP + Diphosphate (R00515, EC 3.6.1.65, 3.6.1.9, 3.6.1.-). Catalysed by nucleoside triphosphate diphosphatase: mazG; nucleoside triphosphate pyrophosphatase: yhdE; (d)CTP diphosphatase: SSON_1397.
* CMP => Cytosine. CMP + H2O <=> Cytosine + D-Ribose 5-phosphate (R00510, EC 3.2.2.10). Catalysed by pyrimidine/purine-5'-nucleotide nucleosidase: ygdH.
* Cytosine <=> Cytidine. Cytidine + Orthophosphate <=> Cytosine + alpha-D-Ribose 1-phosphate (R02296, EC 2.4.2.2). Catalysed by purine/pyrimidine-nucleoside phosphorylase: yaiE.
* Cytidine => CMP. ATP + Cytidine <=> ADP + CMP (R00513, EC 2.7.1.48). Catalysed by uridine kinase: udk.
* CMP => Cytidine. CMP + H2O <=> Cytidine + Orthophosphate (R00511, EC 3.1.3.5, 3.1.3.-). Catalysed by 5'-nucleotidase: nagD; 5'/3'-nucleotidase: surE; pyrimidine 5'-nucleotidase: yjjG; 5'-nucleotidase / UDP-sugar diphosphatase: ushA.
* Cytidine => CMP. UTP + Cytidine <=> UDP + CMP (R00516). Catalysed by uridine kinase: udk.
* CMP <=> CDP. ATP + CMP <=> ADP + CDP (R00512, EC 2.7.4.25). Catalysed by CMP/dCMP kinase: cmk (SSON_0912).
* dCTP => dCMP. dCTP + H2O <=> dCMP + Diphosphate (R01668, EC 3.6.1.65). Catalysed by (d)CTP diphosphatase: SSON_1397.
* dCMP => Deoxycytidine. dCMP + H2O <=> Deoxycytidine + Orthophosphate (R01664, EC 3.1.3.5, 3.1.3.89, 3.1.3.-). Catalysed by 5'-nucleotidase: nagD; 5'/3'-nucleotidase: surE; 5'-deoxynucleotidase: SSON_2348; pyrimidine 5'-nucleotidase: yjjG; 5'-nucleotidase / UDP-sugar diphosphatase: ushA.
* dCMP <=> dCDP. ATP + dCMP <=> ADP + dCDP (R01665, EC 2.7.4.25). Catalysed by CMP/dCMP kinase: cmk.
* 2'-Deoxy-5-hydroxymethylcytidine-5'-diphosphate => 2'-Deoxy-5-hydroxymethylcytidine-5'-triphosphate. 2'-Deoxy-5-hydroxymethylcytidine-5'-diphosphate + ATP <=> 2'-Deoxy-5-hydroxymethylcytidine-5'-triphosphate + ADP (R00139, EC 2.7.4.6). Catalysed by nucleoside-diphosphate kinase: ndk.
* Deoxycytidine => Deoxyuridine. Deoxycytidine + H2O <=> Deoxyuridine + Ammonia (R02485, EC 3.5.4.5). Catalysed by cytidine deaminase: cdd (SSON_2199).
* dCTP => dUTP. dCTP + H2O <=> dUTP + Ammonia (R02325, EC 3.5.4.13). Catalysed by dCTP deaminase: dcd (SSON_2118).
* Cytidine => CMP. GTP + Cytidine <=> GDP + CMP (R00517, EC 2.7.1.48). Catalysed by uridine kinase: udk.
* Cytidine => CMP. dATP + Cytidine <=> dADP + CMP (R01548). Catalysed by uridine kinase: udk.
* Cytidine => Uridine. Cytidine + H2O <=> Uridine + Ammonia (R01878, EC 3.5.4.5). Catalysed by cytidine deaminase: cdd.
* Cytidine => CMP. dGTP + Cytidine <=> dGDP + CMP (R02091). Catalysed by uridine kinase: udk.
* Cytidine => Cytosine. Cytidine + H2O <=> Cytosine + D-Ribose (R02137, EC 3.2.2.8). Catalysed by pyrimidine-specific ribonucleoside hydrolase: ybeK; ribosylpyrimidine nucleosidase: yeiK; non-specific riboncleoside hydrolase: yaaF.
* Cytidine => CMP. dCTP + Cytidine <=> dCDP + CMP (R02371). Catalysed by uridine kinase: udk.
* Cytidine => CMP. dUTP + Cytidine <=> dUDP + CMP (R02372). Catalysed by uridine kinase: udk.
* CTP => dCTP. CTP + Formate <=> dCTP + CO2 + H2O (R11636, EC 1.1.98.6). Catalysed by ribonucleoside-triphosphate reductase (formate): nrdD.
* Pseudouridine => Pseudouridine 5'-phosphate. ATP + Pseudouridine <=> ADP + Pseudouridine 5'-phosphate (R03315, EC 2.7.1.83). Catalysed by pseudouridine kinase: yeiC (SSON_2222).
* 2',3'-Cyclic UMP => 3'-UMP. 2',3'-Cyclic UMP + H2O <=> 3'-UMP (R03538, EC 3.1.4.16). Catalysed by 2',3'-cyclic-nucleotide 2'-phosphodiesterase / 3'-nucleotidase: cpdB (SSON_4398).
* 3'-UMP => Uridine. 3'-UMP + H2O <=> Uridine + Orthophosphate (R01877, EC 3.1.3.6). Catalysed by 2',3'-cyclic-nucleotide 2'-phosphodiesterase / 3'-nucleotidase: cpdB; 5'/3'-nucleotidase: surE.
* 2',3'-Cyclic CMP => 3'-CMP. 2',3'-Cyclic CMP + H2O <=> 3'-CMP (R03929, EC 3.1.4.16). Catalysed by 2',3'-cyclic-nucleotide 2'-phosphodiesterase / 3'-nucleotidase: cpdB.
* 3'-CMP => Cytidine. 3'-CMP + H2O <=> Cytidine + Orthophosphate (R02370, EC 3.1.3.6). Catalysed by 2',3'-cyclic-nucleotide 2'-phosphodiesterase / 3'-nucleotidase: cpdB; 5'/3'-nucleotidase: surE.

Compounds on the reference map, across all species:
UDP; DNA; RNA; CMP; CTP; L-Glutamine; UTP; Urea; beta-Alanine; UMP; Uracil; CDP; 5-Phospho-alpha-D-ribose 1-diphosphate; Carbamoyl phosphate; Thymine; Thymidine; 3-Oxopropanoate; dCMP; Orotate; Uridine; (S)-Dihydroorotate; dTDP; dTMP; dUMP; Cytosine; Malonate; 5,6-Dihydrouracil; N-Carbamoyl-L-aspartate; dCTP; dTTP; dUTP; Cytidine; Deoxyuridine; 2-Deoxy-D-ribose 1-phosphate; dCDP; Barbiturate; Deoxycytidine; 3',5'-Cyclic CMP; 3-Hydroxypropanoate; Orotidine 5'-phosphate; Pseudouridine 5'-phosphate; (R)-3-Amino-2-methylpropanoate; dUDP; 3'-UMP; Carbamate; Pseudouridine; Methylmalonate; 2',3'-Cyclic CMP; 2',3'-Cyclic UMP; 5-Methylcytosine; 3-Ureidopropionate; 5-Hydroxymethyldeoxycytidylate; 5-Methylbarbiturate; 3'-CMP; P1,P4-Bis(5'-uridyl) tetraphosphate; 2'-Deoxy-5-hydroxymethylcytidine-5'-diphosphate; 2'-Deoxy-5-hydroxymethylcytidine-5'-triphosphate; 3-Oxo-3-ureidopropanoate; (Z)-3-Ureidoacrylate peracid; (Z)-3-Peroxyaminoacrylate; Aminoacrylate; Ureidoacrylate; 3-Oxo-3-ureidoisobutyrate; (R)-5,6-Dihydrothymine; (R)-3-Ureidoisobutyrate; 3',5'-Cyclic UMP

Name of this pathway: Pyrimidine metabolism - Shigella sonnei Ss046
KEGG pathway ssn00240
Class: Metabolism > Nucleotide metabolism

Modules complete in this genome:
* De novo pyrimidine biosynthesis, glutamine (+ PRPP) => UMP (M00051)
* Pyrimidine ribonucleotide biosynthesis, UMP => UDP/UTP,CDP/CTP (M00052)
* Deoxyribonucleotide biosynthesis, ADP/GDP/CDP/UDP => dATP/dGTP/dCTP/dUTP (M00053)
* Pyrimidine deoxyribonucleotide biosynthesis, UDP => dTTP (M00938)

Related pathways:
* Pentose phosphate pathway; Arginine biosynthesis; Alanine, aspartate and glutamate metabolism; Valine, leucine and isoleucine degradation; beta-Alanine metabolism
